Propanoate metabolism - Cytobacillus kochii
KEGG pathway bko00640
Organism: Cytobacillus kochii (Prokaryotes > Bacteria > Bacilli > Cytobacillus)
Derived from the reference map by orthology, which does not show that the pathway is active here.
Class: Metabolism > Carbohydrate metabolism

[Propanoyl-CoA metabolism, propanoyl-CoA => succinyl-CoA (module M00741, partly present)]
1) Propanoyl-CoA => (S)-Methylmalonyl-CoA. ATP + Propanoyl-CoA + HCO3- <=> ADP + Orthophosphate + (S)-Methylmalonyl-CoA (R01859, EC 6.4.1.3). Catalysed by propionyl-CoA carboxylase beta subunit: CKF48_18390.
2) (S)-Methylmalonyl-CoA <=> (R)-Methylmalonyl-CoA. (R)-Methylmalonyl-CoA <=> (S)-Methylmalonyl-CoA (R02765, EC 5.1.99.1). Catalysed by methylmalonyl-CoA/ethylmalonyl-CoA epimerase: mce (CKF48_18385).
3) (R)-Methylmalonyl-CoA <=> Succinyl-CoA (R00833, EC 5.4.99.2). Catalysed by methylmalonyl-CoA mutase: CKF48_18340, CKF48_18345.

[Further reactions]
- Propanoyl-CoA <=> Propenoyl-CoA. Electron-transferring flavoprotein + Propanoyl-CoA <=> Reduced electron-transferring flavoprotein + Propenoyl-CoA (R04432, EC 1.3.8.1). Catalysed by butyryl-CoA dehydrogenase: CKF48_12110.
- Propenoyl-CoA <=> 3-Hydroxypropionyl-CoA. 3-Hydroxypropionyl-CoA <=> Propenoyl-CoA + H2O (R03045, EC 4.2.1.17). Catalysed by enoyl-CoA hydratase: CKF48_05810.
- 3-Oxopropanoate => Acetyl-CoA. 3-Oxopropanoate + CoA + NAD+ <=> Acetyl-CoA + CO2 + NADH + H+ (R00705, EC 1.2.1.18, 1.2.1.27). Catalysed by malonate-semialdehyde dehydrogenase (acetylating) / methylmalonate-semialdehyde dehydrogenase: mmsA (CKF48_13200), mmsA (CKF48_20605), mmsA (CKF48_21765).
- 3-Oxopropanoate => Acetyl-CoA. 3-Oxopropanoate + CoA + NADP+ <=> Acetyl-CoA + CO2 + NADPH + H+ (R00706, EC 1.2.1.18). Catalysed by malonate-semialdehyde dehydrogenase (acetylating) / methylmalonate-semialdehyde dehydrogenase: mmsA.
- Oxaloacetate + Propanoyl-CoA <=> 2-Methylcitrate. 2-Methylcitrate + CoA <=> Propanoyl-CoA + Oxaloacetate + H2O (R00931, EC 2.3.3.5). Catalysed by 2-methylcitrate synthase: CKF48_16485.
- 2-Methylcitrate => (Z)-But-2-ene-1,2,3-tricarboxylate. 2-Methylcitrate <=> (Z)-But-2-ene-1,2,3-tricarboxylate + H2O (R04424, EC 4.2.1.79). Catalysed by 2-methylcitrate dehydratase: CKF48_04880.
- (Z)-But-2-ene-1,2,3-tricarboxylate <=> (2S,3R)-3-Hydroxybutane-1,2,3-tricarboxylate. (2S,3R)-3-Hydroxybutane-1,2,3-tricarboxylate <=> (Z)-But-2-ene-1,2,3-tricarboxylate + H2O (R04425, EC 4.2.1.99). Catalysed by aconitate hydratase A / 2-methylisocitrate dehydratase: acnA (CKF48_22160).
- (2S,3R)-3-Hydroxybutane-1,2,3-tricarboxylate <=> Succinate. (2S,3R)-3-Hydroxybutane-1,2,3-tricarboxylate <=> Pyruvate + Succinate (R00409, EC 4.1.3.30). Catalysed by isocitrate/methylisocitrate lyase: CKF48_07120; methylisocitrate lyase: prpB (CKF48_04875).
- Propanoyl-CoA <=> Propionyladenylate. Propionyladenylate + CoA <=> AMP + Propanoyl-CoA (R00926, EC 6.2.1.1). Catalysed by acetyl-CoA synthetase: CKF48_03000, CKF48_16110, CKF48_16280.
- Propionyladenylate <=> Propanoate. ATP + Propanoate <=> Diphosphate + Propionyladenylate (R01354, EC 6.2.1.1). Catalysed by acetyl-CoA synthetase: CKF48_03000, CKF48_16110, CKF48_16280.
- Propanoate <=> Propanoyl-CoA. ATP + Propanoate + CoA <=> ADP + Orthophosphate + Propanoyl-CoA (R00920, EC 6.2.1.13). Catalysed by acetate---CoA ligase (ADP-forming): CKF48_14070.
- Propanoyl phosphate <=> Propanoyl-CoA. Propanoyl-CoA + Orthophosphate <=> Propanoyl phosphate + CoA (R00921, EC 2.3.1.8). Catalysed by phosphate acetyltransferase: pta (CKF48_11990).
- Thiamin diphosphate + 2-Oxobutanoate => 2-(alpha-Hydroxypropyl)thiamine diphosphate. 2-Oxobutanoate + Thiamin diphosphate <=> 2-(alpha-Hydroxypropyl)thiamine diphosphate + CO2 (R10996, EC 1.2.4.4). Catalysed by 2-oxoisovalerate dehydrogenase E1 component subunit alpha: pdhA (CKF48_14855), CKF48_18325; 2-oxoisovalerate dehydrogenase E1 component subunit beta: CKF48_14860, CKF48_18330.
- 2-(alpha-Hydroxypropyl)thiamine diphosphate + Enzyme N6-(lipoyl)lysine <=> Enzyme N6-(S-propyldihydrolipoyl)lysine + Thiamin diphosphate (R10997, EC 1.2.4.4). Catalysed by 2-oxoisovalerate dehydrogenase E1 component subunit alpha: pdhA, CKF48_18325; 2-oxoisovalerate dehydrogenase E1 component subunit beta: CKF48_14860, CKF48_18330.
- Enzyme N6-(S-propyldihydrolipoyl)lysine => Enzyme N6-(dihydrolipoyl)lysine + Propanoyl-CoA. Propanoyl-CoA + Enzyme N6-(dihydrolipoyl)lysine <=> CoA + Enzyme N6-(S-propyldihydrolipoyl)lysine (R10998, EC 2.3.1.168). Catalysed by 2-oxoisovalerate dehydrogenase E2 component (dihydrolipoyl transacylase): CKF48_14865, CKF48_18335.
- Enzyme N6-(dihydrolipoyl)lysine => Enzyme N6-(lipoyl)lysine. Enzyme N6-(dihydrolipoyl)lysine + NAD+ <=> Enzyme N6-(lipoyl)lysine + NADH + H+ (R07618, EC 1.8.1.4). Catalysed by dihydrolipoyl dehydrogenase: lpdA (CKF48_01425), CKF48_14870, lpdA (CKF48_18320).
- Propanoate <=> Propanoyl phosphate. ATP + Propanoate <=> ADP + Propanoyl phosphate (R01353, EC 2.7.2.1). Catalysed by acetate kinase: CKF48_16330.
- Propenoyl-CoA => Propanoyl-CoA. Propanoyl-CoA + NADP+ <=> Propenoyl-CoA + NADPH + H+ (R00919, EC 1.3.1.-). Catalysed by acrylyl-CoA reductase (NADPH): CKF48_04425.
- Acetyl-CoA => Malonyl-CoA. ATP + Acetyl-CoA + HCO3- <=> ADP + Orthophosphate + Malonyl-CoA (R00742, EC 6.4.1.2). Catalysed by acetyl-CoA carboxylase, biotin carboxylase subunit: CKF48_01150, accC (CKF48_18140); acetyl-CoA carboxylase carboxyl transferase subunit alpha: accA (CKF48_16450); acetyl-CoA carboxylase carboxyl transferase subunit beta: CKF48_16445; acetyl-CoA carboxylase biotin carboxyl carrier protein: CKF48_01145, accB (CKF48_18135).
- (S)-Methylmalonate semialdehyde => Propanoyl-CoA. (S)-Methylmalonate semialdehyde + CoA + NAD+ <=> Propanoyl-CoA + CO2 + NADH + H+ (R00935, EC 1.2.1.27). Catalysed by malonate-semialdehyde dehydrogenase (acetylating) / methylmalonate-semialdehyde dehydrogenase: mmsA.
- Succinate <=> Succinyl-CoA. ATP + Succinate + CoA <=> ADP + Orthophosphate + Succinyl-CoA (R00405, EC 6.2.1.5). Catalysed by succinyl-CoA synthetase alpha subunit: CKF48_00675; succinyl-CoA synthetase beta subunit: CKF48_00680.
- Glycerone phosphate => Methylglyoxal. Glycerone phosphate <=> Methylglyoxal + Orthophosphate (R01016, EC 4.2.3.3). Catalysed by methylglyoxal synthase: mgsA (CKF48_19030).
- Hydroxyacetone => Propane-1,2-diol. Propane-1,2-diol + NAD+ <=> Hydroxyacetone + NADH + H+ (R10717, EC 1.1.1.6). Catalysed by glycerol dehydrogenase: CKF48_05265.
- (S)-Lactaldehyde <=> Methylglyoxal. (S)-Lactaldehyde + NADP+ <=> Methylglyoxal + NADPH + H+ (R02260, EC 1.1.1.283). Catalysed by methylglyoxal/glyoxal reductase: CKF48_09130.
- (S)-Lactaldehyde <=> Methylglyoxal. (S)-Lactaldehyde + NAD+ <=> Methylglyoxal + NADH + H+ (R10715, EC 1.1.1.6). Catalysed by glycerol dehydrogenase: CKF48_05265.

[Modules complete in this genome]
- Methylcitrate cycle (M00982)
